D-glucarate degradation in Pectobacterium parmentieri

Class: Carbohydrate acid metabolism. Proteins placed by automatic annotation (unreviewed entries).

Sub-pathway: 2,5-dioxopentanoate from D-glucarate
Step 1 of 2: glucarate dehydratase (EC 4.2.1.40). Genes: W5S_3692 (A0A0H3I718)
  D-glucarate = 5-dehydro-4-deoxy-D-glucarate + H2O [RHEA:14573]
